Carbohydrate-active enzymes of one genome, by CAZy family (locus or protein name [GenBank protein]).
Glycoside Hydrolases (GH) in 47 proteins; GlycosylTransferases (GT) in 38 proteins; Carbohydrate Esterases (CE) in 5 proteins; Carbohydrate-Binding Modules (CBM) in 10 proteins

GH1
  AOY71_14690 [AYL88700.1]
  AOY71_13700 [AYL88691.1]
  AOY71_07890 [AYL85859.1]
  AOY71_19025 [AYL87925.1]
GH2
  AOY71_01650 (LacZ) [AYL84723.1]
  AOY71_08215 [AYL85920.1]
  AOY71_15695 (EbgA) [AYL87297.1]
GH3
  AOY71_05805 [AYL85475.1]
  AOY71_10830 [AYL86402.1]
GH4
  AOY71_08830 [AYL86032.1]
  AOY71_21080 [AYL88299.1]
  AOY71_18820 (fragment) [AYL87887.1]
GH8
  AOY71_17945 [AYL87718.1]
GH13
  AOY71_18210 (MalS) [AYL87769.1]
  AOY71_21995 [AYL88463.1]
  AOY71_07020 [AYL85692.1]
  AOY71_09885 [AYL86229.1]
GH23
  AOY71_22560 [AYL88565.1]
  AOY71_06235 (EmtA) [AYL85553.1]
  AOY71_12995 [AYL86809.1]
  AOY71_15050 (MltC) [AYL87177.1]
GH23+CBM50+CBM50
  AOY71_01040 (MltD) [AYL84610.1]
GH24
  AOY71_03855 [AYL85120.1]
GH25
  AOY71_10665 [AYL86371.1]
GH31
  AOY71_18665 [AYL87858.1]
GH32
  AOY71_12030 [AYL86631.1]
GH37
  AOY71_06255 (TreA) [AYL85557.1]
  AOY71_17880 (TreF) [AYL87708.1]
GH38
  AOY71_03480 [AYL85053.1]
  AOY71_09520 [AYL86161.1]
GH63
  AOY71_15715 [AYL87301.1]
GH65
  AOY71_07055 [AYL85699.1]
GH73
  AOY71_05675 (FlgJ) [AYL85450.1]
GH77
  AOY71_17335 (MalQ) [AYL87602.1]
GH102
  AOY71_14190 (MltA) [AYL87019.1]
GH103
  AOY71_13625 [AYL86914.1]
GH127
  AOY71_18290 [AYL87785.1]
GH186
  AOY71_05510 (MdoG) [AYL85418.1]
  AOY71_07435 (MdoD) [AYL85772.1]
GHnc
  AOY71_18205 [AYL87768.1]
  AOY71_14400 (fragment) [AYL87058.1]
  AOY71_05755 [AYL85465.1]
GT2
  AOY71_05515 [AYL88627.1]
  AOY71_01730 [AYL84737.1]
  AOY71_10470 [AYL86332.1]
  AOY71_11560 [AYL86541.1]
  AOY71_17955 (BcsA) [AYL87720.1]
  AOY71_05375 [AYL85398.1]
  AOY71_10450 [AYL86328.1]
  AOY71_18470 [AYL87819.1]
  AOY71_10330 [AYL86304.1]
GT4
  AOY71_10425 [AYL86323.1]
  AOY71_18510 [AYL87827.1]
  AOY71_10395 [AYL86317.1]
  AOY71_18535 [AYL87832.1]
GT5
  AOY71_17410 (GlgA) [AYL87617.1]
GT8
  AOY71_18525 [AYL87830.1]
  AOY71_18515 [AYL87828.1]
GT9
  AOY71_18540 [AYL87833.1]
  AOY71_18500 [AYL87825.1]
  AOY71_18495 [AYL87824.1]
GT19
  AOY71_00910 (LpxB) [AYL84586.1]
GT20
  AOY71_09720 [AYL86200.1]
GT26
  AOY71_19395 [AYL87993.1]
GT28
  AOY71_00470 (MurG) [AYL84503.1]
GT30
  AOY71_18545 [AYL87834.1]
GT35
  AOY71_17405 [AYL87616.1]
  AOY71_17340 [AYL87603.1]
GT51
  AOY71_00755 (MrcB) [AYL84555.1]
  AOY71_12800 [AYL86771.1]
  AOY71_16370 (MtgA) [AYL87422.1]
  AOY71_17230 (MrcA) [AYL87583.1]
GT56
  AOY71_19385 [AYL87991.1]
GT83
  AOY71_11575 (ArnT) [AYL86544.1]
GT119
  AOY71_03000 [AYL84971.1]
  AOY71_00465 [AYL84502.1]
GT120
  AOY71_19390 [AYL87992.1]
GT121
  AOY71_18505 [AYL87826.1]
GTnc
  AOY71_10460 [AYL86330.1]
  AOY71_10340 [AYL86306.1]
CE4+GH153
  AOY71_05380 (PgaB) [AYL85399.1]
CE8
  AOY71_03690 [AYL85088.1]
CE9
  AOY71_16000 [AYL87354.1]
  AOY71_03195 (NagA) [AYL85003.1]
CE11
  AOY71_00500 (LpxC) [AYL84509.1]
CBM34+GH13
  AOY71_09470 [AYL86151.1]
  AOY71_01920 [AYL84771.1]
CBM48+GH13
  AOY71_17420 [AYL87619.1]
  AOY71_17425 [AYL87620.1]
CBM50
  AOY71_09530 [AYL86163.1]
  AOY71_14505 [AYL87075.1]
  AOY71_13865 (NlpD) [AYL86957.1]
  AOY71_13435 [AYL86884.1]
CBM69
  AOY71_09500 [AYL86157.1]

The entry described above is Escherichia coli A18.